EMBL GEMs Pseudomonas fulva 12 X, a genome-scale metabolic model of Pseudomonas fulva 12 X: subsystems with one or two reactions
The model file names no subsystems; reactions are grouped by the subsystem or pathway that their identifiers have in BiGG, VMH, KEGG or MetaCyc, so a group may be only a fragment of its pathway.

1. 3-oxoadipyl-CoA thiolase, EC 2.3.1.174
   CoA + 3-Oxoadipyl-CoA => Acetyl-CoA + Succinyl-CoA  (cytosol)
   Genes: WP_013790825.1 or WP_013791139.1 or WP_013793119.1
Subsystem: Benzoate degradation

1. 4-Aminobutyraldehyde:NAD+ oxidoreductase, EC 1.2.1.3
   4-Aminobutanal + H2O + NADP+ => 4-Aminobutanoate + 2 H+ + NADPH  (cytosol)
   Genes: WP_013790437.1
Subsystem: Urea cycle and metabolism of amino groups

1. Phosphoacetylglucosamine mutase, EC 5.4.2.3
   N-Acetyl-D-glucosamine 6-phosphate <=> N-Acetyl-D-glucosamine 1-phosphate  (cytosol)
Subsystem: Aminosugars metabolism

1. Acyl-CoA dehydrogenase (butanoyl-CoA), EC 1.3.99.2
   Crotonoyl-CoA + H+ + NADH => Butanoyl-CoA + NAD+  (cytosol)
   Genes: WP_013791561.1 or WP_013791562.1 or WP_013791752.1
2. Acyl-CoA dehydrogenase (hexanoyl-CoA), EC 1.3.1.44
   H+ + Trans-Hex-2-enoyl-CoA + NADH => Hexanoyl-CoA (n-C6:0CoA) + NAD+  (cytosol)
   Genes: WP_013791562.1 or WP_013791752.1
Subsystem: Fatty Acid Degradation

1. Adenylate kinase (Inorganic triphosphate), EC 2.7.4.3
   AMP + Inorganic triphosphate <=> ADP + Diphosphate  (cytosol)
Subsystem: Nucleotide Metabolism

1. 4 amino 5 hydroxymethyl 2 methylpyrimidine synthetase
   5-amino-1-(5-phospho-D-ribosyl)imidazole + 2 H+ => 4-Amino-5-hydroxymethyl-2-methylpyrimidine + Glycolaldehyde + Phosphate  (cytosol)
Subsystem: Thiamine metabolism

1. 4 amino 5 hydroxymethyl 2 methylpyrimidine synthetase
   5-amino-1-(5-phospho-D-ribosyl)imidazole + H2O => 4-Amino-5-hydroxymethyl-2-methylpyrimidine + Glycolaldehyde + 0.5 O2 + Phosphate  (cytosol)
Subsystem: Coenzymes and prosthetic groups

1. Phosphoribosylaminoimidazole carboxylase, EC 4.1.1.21
   5-amino-1-(5-phospho-D-ribosyl)imidazole + CO2 <=> 5-amino-1-(5-phospho-D-ribosyl)imidazole-4-carboxylate + H+  (cytosol)
   Genes: WP_013793454.1 and WP_013793455.1
Subsystem: IMP Biosynthesis

1. Alcohol dehydrogenase  glycerol  NADP, EC 1.1.1.72
   D-Glyceraldehyde + H+ + NADPH => Glycerol + NADP+  (cytosol)
   Genes: WP_013789865.1 or WP_013789888.1
2. D-Glyceraldehyde dehydrogenase, EC 1.2.1.3
   D-Glyceraldehyde + H2O + NAD+ => (R)-Glycerate + 2 H+ + NADH  (cytosol)
   Genes: WP_013789227.1 or WP_013790437.1 or WP_013791152.1 or WP_013791440.1
Subsystem: Glycerolipid metabolism

1. Peroxidase (multiple substrates), EC 1.11.1.7
   Hydrogen peroxide + Methanol => Formaldehyde + 2 H2O  (cytosol)
   Genes: WP_013789777.1
2. Aldehyde dehydrogenase  formaldehyde  NAD, EC 1.2.1.46
   Formaldehyde + H2O + NAD+ => Formate + 2 H+ + NADH  (cytosol)
   Genes: WP_013789227.1 or WP_013790509.1 or WP_013791152.1 or WP_013791440.1
Subsystem: Redox Metabolism

1. Betaine-aldehyde dehydrogenase, EC 1.2.1.8
   Betaine aldehyde + H2O + NAD+ => Glycine betaine + 2 H+ + NADH  (cytosol)
   Genes: WP_013789227.1 or WP_013793216.1
2. SER AL, EC 4.3.1.19
   L-Serine => H+ + Pyruvate + Ammonia  (cytosol)
   Genes: WP_013789899.1 or WP_041706639.1
Subsystem: Glycine, serine and threonine metabolism

1. Betaine-aldehyde dehydrogenase, EC 1.2.1.8
   Betaine aldehyde + H2O + NADP+ => Glycine betaine + 2 H+ + NADPH  (cytosol)
   Genes: WP_013789227.1 or WP_013793216.1
2. CHOLINE-SULFATASE-RXN, EC 3.1.6.6
   H2O + Choline sulfate => Choline + H+ + Sulfate  (cytosol)
   Genes: WP_013789264.1
Subsystem: Alternate Carbon and Nitrogen source, Amines and Polyamines Metabolism

1. Cellobiose phosphorylase, EC 2.4.1.20
   Phosphate + Cellobiose <=> D-Glucose 1-phosphate + D-Glucose  (cytosol)
   Genes: WP_013791293.1
Subsystem: Cellulose Metabolism

1. Choline dehydrogenase, EC 1.1.1.1
   Choline + NAD+ => Betaine aldehyde + H+ + NADH  (cytosol)
   Genes: WP_013793217.1 or WP_041706590.1
2. D amino acid oxidase, EC 1.4.3.3
   D-Alanine + H2O + O2 => Hydrogen peroxide + Ammonium + Pyruvate  (cytosol)
   Genes: WP_041706141.1
Subsystem: Other Amino Acid Metabolism

1. Choline sulfate ABC transporter
   ATP [cytosol] + H2O [cytosol] + Choline sulfate [periplasm] => ADP [cytosol] + H+ [cytosol] + Phosphate [cytosol] + Choline sulfate [cytosol]
   Genes: (WP_013789262.1 and WP_013789263.1) or (WP_013789806.1 and WP_013789807.1 and WP_013789809.1) or (WP_013789807.1 and WP_013789808.1 and WP_013789809.1)
2. Urea transport via ABC system (periplasm)
   ATP [cytosol] + H2O [cytosol] + Urea [periplasm] => ADP [cytosol] + H+ [cytosol] + Phosphate [cytosol] + Urea [cytosol]
   Genes: WP_013793152.1 and WP_013793153.1 and WP_013793154.1 and WP_013793155.1 and WP_013793156.1
Subsystem: Transport, ABC system

1. Deoxyadenosine kinase, EC 2.7.1.76
   ATP + Deoxyadenosine => ADP + DAMP + H+  (cytosol)
2. Deoxyguanosine kinase, EC 2.7.1.113, 2.7.1.145, 2.7.1.74
   ATP + Deoxyguanosine => ADP + DGMP + H+  (cytosol)
Subsystem: Purine metabolism

1. DCMP deaminase, EC 3.5.4.12
   DCMP + H+ + H2O <=> DUMP + Ammonium  (cytosol)
2. DCTP deaminase, EC 3.5.4.13
   CTP + H+ + H2O => Ammonium + UTP  (cytosol)
   Genes: WP_013792448.1
Subsystem: Pyrimidine metabolism

1. 2-dehydro-3-deoxy-D-gluconate transport via proton symport, reversible
   2-Dehydro-3-deoxy-D-gluconate [extracellular space] + H+ [extracellular space] <=> 2-Dehydro-3-deoxy-D-gluconate [cytosol] + H+ [cytosol]
Subsystem: Secondary transporters

1. GTP cyclohydrolase II
   GTP + 3 H2O => Formate + 2 H+ + Diphosphate + 2 5 Diamino 6 hydroxy 4 5 phosphoribosylamino pyrimidine  (cytosol)
   Genes: WP_013789214.1 or WP_013789798.1 or WP_013792857.1
2. Diaminohydroxyphosphoribosylaminopyrimidine deaminase
   H+ + H2O + 2 5 Diamino 6 hydroxy 4 5 phosphoribosylamino pyrimidine => 5-Amino-6-(5'-phosphoribosylamino)uracil + Ammonium  (cytosol)
   Genes: WP_013789795.1
Subsystem: Riboflavin metabolism

1. 6,7-dihydropteridine reductase, EC 1.5.1.34
   H+ + NADH + 6,7-Dihydrobiopterin => NAD+ + Tetrahydrobiopterin  (cytosol)
Subsystem: Tetrahydrobiopterin

1. Formate dehydrogenase, EC 1.2.1.2
   Formate + NAD+ => CO2 + NADH  (cytosol)
   Genes: WP_013792880.1 and WP_041706139.1
Subsystem: Methane metabolism

1. Formate Dehydrogenase(Ferredoxin dependent)
   CO2 + H+ + Ferredoxin (reduced form 4:2) => Formate + Ferredoxin (oxidized form 4:2)  (cytosol)
   Genes: WP_013792305.1
Subsystem: Wood Ljungadhl Pathway

1. Quinon:iron(III) oxidoreductase
   2 Fe3+ [extracellular space] + Ubiquinol [cytosol] => 2 Fe2+ [extracellular space] + 2 H+ [extracellular space] + Ubiquinone [cytosol]
Subsystem: Energy Metabolism

1. FMN reductase  NADPH dependent
   FMN + H+ + NADPH => NADP+ + Flavin mononucleotide reduced  (cytosol)
2. Nitrate reductase
   2 H+ [cytosol] + Nitrate [cytosol] + Menaquinol 7 [cytosol] => H2O [cytosol] + Nitrite [cytosol] + 2 H+ [extracellular space] + Menaquinone 7 [cytosol]
   Genes: WP_013792305.1 and WP_013792440.1
Subsystem: Membrane bioenergetics

1. Ferredoxin---NADP+ reductase, EC 1.18.1.2
   H+ + NADP+ + 2 Reduced ferredoxin <=> NADPH + 2 Oxidized ferredoxin  (cytosol)
2. Mehler reaction, EC 1.6.3.2
   H+ + NADPH + 0.5 O2 => H2O + NADP+  (cytosol)
   Genes: WP_013792069.1
Subsystem: Photosynthesis

1. GADktpp, EC 1.1.99.3
   FAD [cytosol] + D-Gluconate [periplasm] <=> FADH2 [cytosol] + 2-Dehydro-D-gluconate [periplasm]
   Genes: WP_013789682.1 and WP_013789683.1
Subsystem: Glycolysis

1. Galactose 1 phosphate uridylyltransferase, EC 2.7.7.64
   Alpha-D-Galactose 1-phosphate + H+ + UTP <=> Diphosphate + UDPgalactose  (cytosol)
Subsystem: Galactose metabolism

1. Glutathione peridoxase, EC 1.11.1.9
   2 Reduced glutathione + Hydrogen peroxide => Oxidized glutathione + 2 H2O  (cytosol)
   Genes: WP_013790991.1 or WP_013791784.1 or WP_013792459.1
Subsystem: Glutathione metabolism

1. HCO3 equilibration reaction, EC 4.2.1.1
   CO2 + H2O <=> H+ + Bicarbonate  (cytosol)
   Genes: WP_013789995.1 or WP_013793403.1 (can also be spontaneous)
Subsystem: Butanoate metabolism

1. 2-hydroxyhepta-2,4-diene-1,7-dioate isomerase
   2-Hydroxyhepta-2-4-dienedioate <=> 2-Oxohept-3-ene-1,7-dioate  (cytosol)
   Genes: WP_013791150.1 or WP_013792843.1
2. 2-oxo-hept-3-ene-1,7-dioate hydratase, EC 4.2.1.-
   H2O + 2-Oxohept-3-ene-1,7-dioate => 2,4-Dihydroxyhept-2-enedioate  (cytosol)
   Genes: WP_013789218.1
Subsystem: Tyrosine metabolism

1. Hydroxymethylglutaryl-CoA lyase, EC 4.1.3.4
   Hydroxymethylglutaryl CoA => Acetoacetate + Acetyl-CoA  (cytosol)
   Genes: WP_013790821.1 or WP_013791742.1
Subsystem: Terpenoid backbone biosynthesis

1. Potassium transport out via proton antiport
   Potassium [cytosol] + H+ [extracellular space] => H+ [cytosol] + Potassium [extracellular space]
   Genes: WP_013792414.1 or WP_013792415.1 or WP_013792417.1 or WP_013792418.1 or WP_013792419.1
Subsystem: Channel-type facilitator

1. 2C-methyl-D-erythritol 2,4 cyclodiphosphate dehydratase
   2-C-methyl-D-erythritol 2,4-cyclodiphosphate + H+ => 1-hydroxy-2-methyl-2-(E)-butenyl 4-diphosphate + H2O  (cytosol)
   Genes: WP_013792381.1
Subsystem: Polyprenyl Metabolism

1. (S)-Methylmalonate semialdehyde:NAD+ oxidoreductase (CoA-propanoylating), EC 1.2.1.27
   CoA + NAD+ + (S)-Methylmalonate semialdehyde => CO2 + NADH + Propanoyl-CoA  (cytosol)
   Genes: WP_013789871.1 or WP_013790178.1
Subsystem: Propanoate metabolism

1. Nicotinate-mononucleotide adenylyltransferase, EC 6.3.5.1
   ATP + Deamino-NAD+ + L-Glutamine + H2O => AMP + L-Glutamate + H+ + NAD+ + Diphosphate  (cytosol)
   Genes: WP_013793072.1
Subsystem: NAD Metabolism

1. Ammomnium proton dissociation
   H+ + Ammonia <=> Ammonium  (cytosol)
   Genes: none (spontaneous)
Subsystem: Other

1. Nucleoside-triphosphatase (ATP), EC 3.6.4.9
   ATP + H2O => ADP + H+ + Phosphate  (cytosol)
   Genes: WP_013789639.1 or WP_013792677.1 or WP_013792686.1 or WP_013793192.1
2. ATP maintenance requirement, EC 3.6.1.15, 3.6.1.3, 3.6.1.5
   ATP + H2O => ADP + H+ + Phosphate  (cytosol)
   Genes: none (spontaneous)
Subsystem: Biomass and maintenance functions

1. Phenylacetic acid transport via outer membrane porin
   Phenylacetic acid [extracellular space] <=> Phenylacetic acid [periplasm]
   Genes: WP_013793125.1
Subsystem: Aromatic Acid Breakdown

1. Pyruvate dehydrogenase (lipoamide), EC 1.2.4.1
   H+ + Pyruvate + Lipoamide => CO2 + S-Acetyldihydrolipoamide  (cytosol)
   Genes: WP_013793267.1
2. Pyruvate dehydrogenase (dihydrolipoamide) reversible, EC 2.3.1.12
   CoA + S-Acetyldihydrolipoamide <=> Acetyl-CoA + Dihydrolipoamide  (cytosol)
   Genes: WP_013793268.1
Subsystem: Gluconeogenesis

1. L-Phenylalanine,tetrahydrobiopterin:oxygen oxidoreductase (4-hydroxylating) Phenylalanine, tyrosine and tryptophan biosynthesis EC:1.14.16.1
   O2 + L-Phenylalanine + Tetrahydrobiopterin => H2O + L-Tyrosine + 6,7-Dihydrobiopterin  (cytosol)
   Genes: WP_013791759.1
Subsystem: Homogentisate Pathway

1. Polyphosphate kinase
   ATP + Diphosphate => ADP + Inorganic triphosphate  (cytosol)
   Genes: WP_013791082.1 or WP_013793275.1
2. Polyphosphate kinase
   ATP + Phosphate => ADP + Diphosphate  (cytosol)
   Genes: WP_013791082.1
Subsystem: Respiration

1. Sulfate adenylyltransferase, EC 2.7.7.4
   ATP + H+ + Sulfate => Adenosine 5'-phosphosulfate + Diphosphate  (cytosol)
   Genes: WP_013792740.1 and WP_013792741.1
Subsystem: Nucleotides

1. Succinyl-coA reductase (NADPH), EC 1.2.1.76
   H+ + NADPH + Succinyl-CoA <=> CoA + NADP+ + Succinic semialdehyde  (cytosol)
   Genes: WP_013789225.1
Subsystem: Oxidoreduction of electron transfer metabolites

1. Succinate transport via ABC system
   ATP [cytosol] + H2O [cytosol] + Succinate [extracellular space] => ADP [cytosol] + H+ [cytosol] + Phosphate [cytosol] + Succinate [cytosol]
   Genes: WP_013792590.1
Subsystem: SUCC transport

1. DTDP-4-dehydrorhamnose reductase, EC 1.1.1.133
   DTDP-L-rhamnose + NADP+ <=> DTDP-4-dehydro-6-deoxy-L-mannose + H+ + NADPH  (cytosol)
   Genes: WP_013789783.1
Subsystem: Lipopolysaccharide biosynthesis

1. Hydrogen peroxide reductase (thioredoxin), EC 1.11.1.16
   Hydrogen peroxide + Reduced thioredoxin => 2 H2O + Oxidized thioredoxin  (cytosol)
   Genes: (WP_013789608.1 and WP_013790650.1) or (WP_013789791.1 and WP_013790650.1) or (WP_013790773.1 and WP_013790814.1)
Subsystem: Cofactor and Prosthetic Group Metabolism

1. Tryptophan transaminase, EC 2.6.1.27
   2-Oxoglutarate + L-Tryptophan <=> L-Glutamate + Indolepyruvate  (cytosol)
   Genes: WP_013789814.1 or WP_013789900.1 or WP_013789921.1 or WP_013791802.1
Subsystem: Tryptophan metabolism

1. Uricase, EC 1.7.3.3
   2 H2O + O2 + Urate => Allantoin + CO2 + Hydrogen peroxide  (cytosol)
Subsystem: Nucleotides and nucleic acids